Organism: Cannabis sativa

Inferred computationally, by protein orthology, from the curated rice pathway; names of forms and residue numbers follow that pathway's proteins.

Steps in order:

Step 1: GDP-mannose 4,6-dehydratase
Reaction: GDP-Man [cytosol] => H2O [cytosol] + GDP-4-dehydro-6-deoxy-D-mannose [cytoplasm]
Enzyme or catalyst: GDP-mannose 4,6-dehydratase [Golgi membrane], GDP-mannose 4,6-dehydratase activity (EC 4.2.1.47)
Where:
  GDP-Man = GDP-alpha-D-mannose(2-)
  GDP-4-dehydro-6-deoxy-D-mannose = GDP-4-dehydro-6-deoxy-alpha-D-mannose
  GDP-mannose 4,6-dehydratase = any of LOC115722406, evm.TU.08.1060, LOC115697279, evm.TU.02.2317, LOC115699091
Followed by: step 2

Step 2: GDP-L-fucose synthase
Reaction: NADPH [cytosol] + GDP-4-dehydro-6-deoxy-D-mannose [cytoplasm] => NADP+ [cytosol] + GDP-Fuc [cytosol]
Enzyme or catalyst: evm.TU.08.304 [cytosol], GDP-L-fucose synthase activity (EC 1.1.1.271)
Where:
  GDP-Fuc = GDP-L-fucose

Participating genes (6): LOC115697279, LOC115699091, LOC115722406, evm.TU.02.2317, evm.TU.08.1060, evm.TU.08.304

Pathway: GDP-L-fucose biosynthesis I (from GDP-D-mannose)
Plant Reactome R-CSC-1119620

Part of: Carbohydrate metabolism